Pseudomonas aeruginosa DVT429

Carbohydrate-active enzymes of this genome, by CAZy family (locus or protein name [GenBank protein]).
Taxonomy ID: 287
Lineage: cellular organisms; Bacteria; Pseudomonadati; Pseudomonadota; Gammaproteobacteria; Pseudomonadales; Pseudomonadaceae; Pseudomonas; group; Pseudomonas aeruginosa
Glycoside Hydrolases (GH) in 37 proteins; GlycosylTransferases (GT) in 48 proteins; Polysaccharide Lyases (PL) in 3 proteins; Carbohydrate Esterases (CE) in 4 proteins; Auxiliary Activitys (AA) in 1 proteins; Carbohydrate-Binding Modules (CBM) in 13 proteins

GH3 (2): HB744_24180 (NagZ) [QKR11553.1]; HB744_15785 (BglX) [QKR09969.1]
GH13 (4): HB744_18215 [QKR10430.1]; HB744_18270 [QKR10441.1]; HB744_18435 (fragment) [QKR10474.1]; HB744_18220 (TreS) [QKR10431.1]
GH17+GT2 (1): HB744_12805 [QKR09399.1]
GH18+CBM12 (1): HB744_18955 [QKR10576.1]
GH19 (3): HB744_03210 [QKR07600.1]; HB744_28470 [QKR12378.1]; HB744_20450 [QKR10863.1]
GH23 (4): HB744_27995 (MltF) [QKR12287.1]; HB744_24255 [QKR11568.1]; HB744_17435 [QKR10281.1]; HB744_23465 [QKR11416.1]
GH23+CBM50+CBM50+CBM50 (1): HB744_16250 [QKR10053.1]
GH24 (1): HB744_22040 [QKR11157.1]
GH39 (1): HB744_18640 [QKR10514.1]
GH50 (1): HB744_12175 [QKR09277.1]
GH73 (1): HB744_12375 (FlgJ) [QKR09317.1]
GH77 (1): HB744_18275 (MalQ) [QKR10442.1]
GH102 (1): HB744_13175 [QKR09472.1]
GH103 (4): HB744_08895 (MltB) [QKR08665.1]; HB744_29750 [QKR12618.1]; HB744_29790 (MltB) [QKR12626.1]; HB744_12845 [QKR09407.1]
GH166+CE21 (1): HB744_24480 [QKR11612.1]
GH186 (1): HB744_04935 [QKR07926.1]
GHnc (6): HB744_22720 [QKR11279.1]; HB744_08075 [QKR08510.1]; HB744_18605 [QKR10507.1]; HB744_10345 [QKR08934.1]; HB744_23965 (MltG) [QKR11512.1]; HB744_29785 [QKR12625.1]
GT1 (1): HB744_26640 [QKR12020.1]
GT2 (10): HB744_05325 [QKR08004.1]; HB744_26850 [QKR12062.1]; HB744_11965 [QKR13165.1]; HB744_26910 (ArnC) [QKR12074.1]; HB744_18620 [QKR10510.1]; HB744_12640 [QKR09370.1]; HB744_04940 (MdoH) [QKR07927.1]; HB744_06250 [QKR08182.1]; HB744_09950 [QKR08863.1]; HB744_14050 [QKR13182.1]
GT2+GT2 (1): HB744_12430 [QKR09328.1]
GT4 (18): HB744_18635 [QKR10513.1]; HB744_31640 [QKR12972.1]; HB744_09580 [QKR08796.1]; HB744_18650 [QKR10516.1]; HB744_31685 [QKR12981.1]; HB744_05305 [QKR08000.1]; HB744_25280 [QKR11757.1]; HB744_18645 [QKR10515.1]; HB744_31645 [QKR12973.1]; HB744_24455 (PelF) [QKR11607.1]; HB744_24920 [QKR11689.1]; HB744_14045 [QKR09634.1]; HB744_14025 [QKR13179.1]; HB744_11110 [QKR09082.1]; HB744_14055 [QKR09635.1]; HB744_05275 [QKR07994.1]; HB744_31650 [QKR12974.1]; HB744_31680 [QKR12980.1]
GT5 (1): HB744_18285 (GlgA) [QKR10444.1]
GT9 (2): HB744_05270 (WaaC) [QKR07993.1]; HB744_05265 (WaaF) [QKR07992.1]
GT19 (1): HB744_27380 (LpxB) [QKR12164.1]
GT28 (1): HB744_09060 (MurG) [QKR08696.1]
GT30 (1): HB744_05385 [QKR08016.1]
GT35 (1): HB744_18175 [QKR10422.1]
GT51 (3): HB744_06865 (MrcB) [QKR08298.1]; HB744_05100 [QKR07959.1]; HB744_01905 (MtgA) [QKR07348.1]
GT83 (1): HB744_26925 (ArnT) [QKR12077.1]
GT104 (1): HB744_23395 (EarP) [QKR11404.1]
GT119 (2): HB744_09055 (FtsW) [QKR08695.1]; HB744_29795 (RodA) [QKR13269.1]
GT121 (1): HB744_05330 [QKR08005.1]
GT122 (1): HB744_24930 [QKR11691.1]
GTnc (1): HB744_24950 (PseG) [QKR11695.1]
PL5 (1): HB744_26880 [QKR12068.1]
PL7 (2): HB744_12825 [QKR09403.1]; HB744_16075 [QKR10025.1]
CE4 (1): HB744_14700 (PuuE) [QKR09758.1]
CE9 (1): HB744_27960 (NagA) [QKR12280.1]
CE11 (1): HB744_09090 [QKR08702.1]
AA10+CBM73 (1): HB744_11160 (CbpD) [QKR09092.1]
CBM48+GH13 (3): HB744_18225 (GlgB) [QKR10432.1]; HB744_18260 (GlgX) [QKR10439.1]; HB744_18280 (TreZ) [QKR10443.1]
CBM50 (5): HB744_05595 [QKR08057.1]; HB744_00100 [QKR07001.1]; HB744_04415 (LysM) [QKR07825.1]; HB744_27280 [QKR12145.1]; HB744_05720 [QKR08079.1]
CBMnc+CBM22 (1): HB744_21950 [QKR11140.1]